L-leucine biosynthesis in Longispora fulva

Class: Amino-acid biosynthesis. Proteins placed by automatic annotation (unreviewed entries).

Sub-pathway: L-leucine from 3-methyl-2-oxobutanoate
Step 1 of 4: 2-isopropylmalate synthase (EC 2.3.3.13). Genes: leuA (IW245_005592, A0A8J7GEY1)
  3-methyl-2-oxobutanoate + acetyl-CoA + H2O = (2S)-2-isopropylmalate + CoA + H(+) [RHEA:21524]
Step 2 of 4: 3-isopropylmalate dehydratase (EC 4.2.1.33). Genes: leuC (IW245_007238, A0A8J7GXN8), leuD (IW245_007239, A0A8J7KK86)
  (2R,3S)-3-isopropylmalate = (2S)-2-isopropylmalate [RHEA:32287]
Step 4 of 4: branched-chain-amino-acid transaminase (EC 2.6.1.42). Genes: IW245_004863 (A0A8J7GGP6)
  L-leucine + 2-oxoglutarate = 4-methyl-2-oxopentanoate + L-glutamate [RHEA:18321]
  L-valine + 2-oxoglutarate = 3-methyl-2-oxobutanoate + L-glutamate [RHEA:24813]
  L-isoleucine + 2-oxoglutarate = (S)-3-methyl-2-oxopentanoate + L-glutamate [RHEA:24801]
